Long day regulated expression of florigens

Organism: Quercus lobata
Source: Plant Reactome R-QLO-8934036; GO: inflorescence development (GO:0010229)

Inferred computationally, by protein orthology, from the curated rice pathway; names of forms and residue numbers follow that pathway's proteins.

Part of: Inflorescence development

Steps (the source gives no order; links and order are inferred where one step's product is used by another):

Step 1. Expression of PhyB under long day photoperiod
Outputs: Homologues of PfrB
Compartment: nucleoplasm
Activated by: Long day Photoperiod
Where:
  Homologues of PfrB = any of LOC115973147, LOC115993774, LOC115973181, QL01p054864, QL93p0331_0105
Next: step 2, step 3

Step 2. Expression of Hd1 under long day photoperiod
Outputs: Homologues of Hd1
Compartment: nucleoplasm
Activated by: Homologues of Phosphorylated PRR37
Inhibitors (-): Homologues of PfrB | HDR1:OSK4 | Homologues of COP1 | Hd1:Ghd7
Where:
  Homologues of Hd1 = any of COL2, LOC115964504
  HDR1:OSK4 = complex of Ghost homologue of HDR1, LOC115976923
  Homologues of COP1 = any of QL08p030433, LOC115980110, LOC115989804
  Homologues of Phosphorylated PRR37 = any of phospho-QL08p057307, phospho-QL07p045626
  phospho-QL08p057307: with phosphorylated residue
  phospho-QL07p045626: with phosphorylated residue
  Hd1:Ghd7 = complex of Ghost homologue of Ghd7, Homologues of Hd1

Step 3. Expression of COL13
Outputs: LOC115971668
Compartment: nucleoplasm
Activated by: Homologues of PfrB

Step 4. Expression of IDS1
Outputs: Homologues of IDS1
Compartment: nucleoplasm
Inhibitors (-): Homologues of HDT701
Where:
  Homologues of IDS1 = any of LOC115988712, QL08p057127, QL07p045433
  Homologues of HDT701 = any of QL07p040656, QL10p041431

Step 5. Formation of EMF2B and VIL2 complex
Inputs: Homologues of EMF2B + VRN5
Outputs: EMF2B:VIL2
Compartment: nucleoplasm
Where:
  Homologues of EMF2B = any of QL09p027767, QL12p009231
  EMF2B:VIL2 = complex of Homologues of EMF2B, VRN5

Step 6. Formation of Ehd1 and TRX1 complex
Inputs: LOC115959614 + ATX2
Outputs: Ehd3:Trx1
Compartment: nucleoplasm
Where:
  Ehd3:Trx1 = complex of LOC115959614, ATX2

Participating genes (24): ATX2, COL2, LOC115959614, LOC115964504, LOC115971668, LOC115973147, LOC115973181, LOC115976923, LOC115980110, LOC115988712, LOC115989804, LOC115993774, QL01p054864, QL07p040656, QL07p045433, QL07p045626, QL08p030433, QL08p057127, QL08p057307, QL09p027767, QL10p041431, QL12p009231, QL93p0331_0105, VRN5